Galactose metabolism in Saccharomyces cerevisiae S288C
Subsystem of mitoYeastGEM (mitoYeast-GEM), a genome-scale metabolic model of Saccharomyces cerevisiae S288C. It holds 14 reactions and 21 genes.

reaction | equation | compartment | EC | gene rule | PMID
alpha-glucosidase | H2O + maltose => 2 D-glucose | cytoplasm | 3.2.1.10, 3.2.1.20 | MAL32 [YBR299W] or IMA1 [YGR287C] or MAL12 [YGR292W] or IMA3 [YIL172C] or IMA5 [YJL216C] or IMA4 [YJL221C] | -
hexokinase (D-glucose:ATP) | ATP + D-glucose => ADP + D-glucose 6-phosphate + H+ | cytoplasm | 2.7.1.1, 2.7.1.2 | NGK1 [YLR446W] or GLK1 [YCL040W] or HXK1 [YFR053C] or HXK2 [YGL253W] | -
phosphoglucomutase | D-glucose 6-phosphate <=> D-glucose 1-phosphate | cytoplasm | 5.4.2.2 | PGM2 [YMR105C] or PGM1 [YKL127W] | -
UDPglucose--hexose-1-phosphate uridylyltransferase | alpha-D-galactose 1-phosphate + UDP-D-glucose <=> D-glucose 1-phosphate + UDP-D-galactose | cytoplasm | 2.7.7.12 | GAL7 [YBR018C] | -
UTP-glucose-1-phosphate uridylyltransferase | D-glucose 1-phosphate + H+ + UTP <=> diphosphate + UDP-D-glucose | cytoplasm | 2.7.7.9 | YHL012W or UGP1 [YKL035W] | -
UDPglucose 4-epimerase | UDP-D-glucose <=> UDP-D-galactose | cytoplasm | 5.1.3.2, 5.1.3.3 | GAL10 [YBR019C] | -
galactokinase | ATP + D-galactose => ADP + alpha-D-galactose 1-phosphate + H+ | cytoplasm | 2.7.1.6 | GAL1 [YBR020W] | -
galactose-1-phosphate uridylyltransferase | alpha-D-galactose 1-phosphate + H+ + UTP => diphosphate + UDP-D-galactose | cytoplasm | 2.7.7.12 | GAL7 [YBR018C] | -
hexokinase (D-fructose:ATP) | ATP + D-fructose => ADP + D-fructose 6-phosphate + H+ | cytoplasm | 2.7.1.1 | NGK1 [YLR446W] or HXK1 [YFR053C] or HXK2 [YGL253W] | -
phosphofructokinase | ATP + D-fructose 6-phosphate => ADP + D-fructose 1,6-bisphosphate + H+ | cytoplasm | 2.7.1.11 | PFK2 [YMR205C] or (PFK1 [YGR240C] and PFK2 [YMR205C]) | -
hexokinase (D-mannose:ATP) | ATP + D-mannose => ADP + D-mannose 6-phosphate + H+ | cytoplasm | 2.7.1.1 | NGK1 [YLR446W] or HXK1 [YFR053C] or HXK2 [YGL253W] | -
phosphofructokinase (s7p) | ATP + sedoheptulose 7-phosphate => ADP + H+ + sedoheptulose 1,7-bisphosphate | cytoplasm | 2.7.1.11 | PFK2 [YMR205C] or (PFK1 [YGR240C] and PFK2 [YMR205C]) | -
phosphopentomutase | alpha-D-ribose 1-phosphate(2-) <=> ribose-5-phosphate | cytoplasm | 5.4.2.2, 5.4.2.7 | PGM1 [YKL127W] or PGM2 [YMR105C] or PRM15 [YMR278W] | -
sucrose hydrolyzing enxyme | H2O + sucrose => D-fructose + D-glucose | extracellular | 3.2.1.26 | SUC2 [YIL162W] | -

Genes: MAL32, IMA1, MAL12, IMA3, IMA5, IMA4, GAL1, GAL7, NGK1, HXK1, HXK2, GLK1, PFK2, PFK1, PGM2, PGM1, PRM15, SUC2, GAL10, YHL012W, UGP1